Kdo transfer to lipid IVA I

Organism: Aquilegia coerulea
Source: AcoeruleaCyc enzyme list, placed on PMN pathways by enzyme name (computationally predicted pathway/genome database)

Reactions in order:
1. CMP-3-deoxy-β-D-manno-octulosonate + lipid IVA (E. coli) => α-Kdo-(2→6)-lipid IVA (E. coli) + CMP + H+ (EC 2.4.99.12; KDOTRANS-RXN)
   enzyme: 3-deoxy-D-manno-octulosonic acid transferase, encoded by Aqcoe1G113300
2. CMP-3-deoxy-β-D-manno-octulosonate + α-Kdo-(2→6)-lipid IVA (E. coli) => α-Kdo-(2->4)-α-Kdo-(2->6)-lipid IVA (E. coli) + CMP + H+ (EC 2.4.99.13; KDOTRANS2-RXN)
   enzyme: KDO transferase, encoded by Aqcoe1G113300

Genes (1): Aqcoe1G113300

Identifier: KDOSYN-PWY
Pathway class: Kdo Transfer to Lipid IVA
Linked pathways: lipid A disaccharide (E. coli) -> lipid IVA biosynthesis; α-Kdo-(2->4)-α-Kdo-(2->6)-lipid IVA (E. coli) -> (Kdo)2-lipid A biosynthesis (E. coli); CMP-3-deoxy-β-D-manno-octulosonate -> CMP-3-deoxy-D-manno-octulosonate biosynthesis; lipid IVA (E. coli) -> lipid IVA biosynthesis
Evidence in the reference record: experimental
